S-adenosyl-L-methionine biosynthesis in Bradyrhizobium betae

Class: Amino-acid biosynthesis. Proteins placed by automatic annotation (unreviewed entries).

Sub-pathway: S-adenosyl-L-methionine from L-methionine
Step 1 of 1: methionine adenosyltransferase (EC 2.5.1.6). Genes: metK (B5V03_16995, A0A4Q1V6F6)
  L-methionine + ATP + H2O = S-adenosyl-L-methionine + phosphate + diphosphate [RHEA:21080]
